Glycerolipid metabolism - Spiroplasma eriocheiris
KEGG pathway seri00561
Organism: Spiroplasma eriocheiris (Prokaryotes > Bacteria > Mycoplasmatota > Spiroplasma)
Derived from the reference map by orthology, which does not show that the pathway is active here.
Class: Metabolism > Lipid metabolism

[Reactions]
- 1-Acyl-sn-glycerol 3-phosphate => Phosphatidate. Phosphatidate + CoA <=> 1-Acyl-sn-glycerol 3-phosphate + Acyl-CoA (R02241, EC 2.3.1.51). Catalysed by 1-acyl-sn-glycerol-3-phosphate acyltransferase: plsC (SERIO_v1c04600).
- Acyl phosphate + sn-Glycerol 3-phosphate => 1-Acyl-sn-glycerol 3-phosphate. Acyl phosphate + sn-Glycerol 3-phosphate <=> 1-Acyl-sn-glycerol 3-phosphate + Orthophosphate (R12241, EC 2.3.1.275). Catalysed by acyl phosphate:glycerol-3-phosphate acyltransferase: plsY (SERIO_v1c05910), plsY (SERIO_v1c08720).
- Acyl-[acyl-carrier protein] => Acyl phosphate. Acyl-[acyl-carrier protein] + Orthophosphate <=> Acyl phosphate + Acyl-carrier protein (R12240, EC 2.3.1.274). Catalysed by phosphate acyltransferase: plsX (SERIO_v1c01840).
